Pathway: Insect hormone biosynthesis - Anopheles arabiensis
KEGG pathway aara00981
Organism: Anopheles arabiensis (Eukaryotes > Animals > Insects > Diptera)
Projected from a reference pathway through KEGG orthologs, so not all of it need apply to this organism.
Class: Metabolism > Metabolism of terpenoids and polyketides

Juvenile hormone biosynthesis, insects, farnesyl-PP => juvenile hormone III (module M01047, complete in this genome)
1. trans,trans-Farnesyl diphosphate => (2E,6E)-Farnesol. trans,trans-Farnesyl diphosphate + 2 H2O <=> (2E,6E)-Farnesol + 2 Orthophosphate (R08144, EC 3.1.3.-). Catalysed by farnesyl diphosphate phosphatase: 120895000, 120903617, 120905528.
2. (2E,6E)-Farnesol => 2-trans,6-trans-Farnesal. (2E,6E)-Farnesol + NADP+ <=> 2-trans,6-trans-Farnesal + NADPH + H+ (R03264, EC 1.1.1.216). Catalysed by NADP+-dependent farnesol dehydrogenase: 120898420, 120898421, 120902438, 120908430.
3. 2-trans,6-trans-Farnesal => Farnesoic acid. 2-trans,6-trans-Farnesal + NAD+ + H2O <=> Farnesoic acid + NADH + H+ (R08146, EC 1.2.1.3). Catalysed by aldehyde dehydrogenase (NAD+): 120896082, 120902300, Aldh (120908490).
4. Farnesoic acid => Methyl farnesoate. Farnesoic acid + S-Adenosyl-L-methionine <=> Methyl farnesoate + S-Adenosyl-L-homocysteine (R08147, EC 2.1.1.325). Catalysed by juvenile hormone-III synthase: jhamt (120893690).
5. Methyl farnesoate => Juvenile hormone III. Methyl farnesoate + [Reduced NADPH---hemoprotein reductase] + Oxygen <=> Juvenile hormone III + [Oxidized NADPH---hemoprotein reductase] + H2O (R08148, EC 1.14.14.127). Catalysed by methyl farnesoate epoxidase / farnesoate epoxidase: 120898567.
6. From the product of step 3: Farnesoic acid => Juvenile hormone III acid. Farnesoic acid + [Reduced NADPH---hemoprotein reductase] + Oxygen <=> Juvenile hormone III acid + [Oxidized NADPH---hemoprotein reductase] + H2O (R10925, EC 1.14.14.128). Catalysed by methyl farnesoate epoxidase / farnesoate epoxidase: 120898567.
7. Juvenile hormone III acid => Juvenile hormone III. Juvenile hormone III acid + S-Adenosyl-L-methionine <=> Juvenile hormone III + S-Adenosyl-L-homocysteine (R08151, EC 2.1.1.325). Catalysed by juvenile hormone-III synthase: jhamt.

Molting hormone biosynthesis, insects, 2,22,25-trideoxyecdysone => ecdysone => 20-hydroxyecdysone (module M01013, complete in this genome)
1. 2,22,25-Trideoxyecdysone <=> 2,22-Dideoxyecdysone (R08133, EC 1.14.-.-). Catalysed by ecdysteroid 25-hydroxylase: 120898543.
2. 2,22-Dideoxyecdysone => 2-Deoxyecdysone. 2,22-Dideoxyecdysone + Oxygen + 2 Reduced adrenal ferredoxin + 2 H+ <=> 2-Deoxyecdysone + 2 Oxidized adrenal ferredoxin + H2O (R08134, EC 1.14.15.44). Catalysed by 3-dehydro-2,22-dideoxyecdysone 22-hydroxylase: dib (120905337).
3. 2-Deoxyecdysone <=> Ecdysone (R08135, EC 1.14.-.-). Catalysed by ecdysteroid 2-hydroxylase: sad (120906696).
4. Ecdysone => 20-Hydroxyecdysone. Ecdysone + Reduced acceptor + Oxygen <=> 20-Hydroxyecdysone + Acceptor + H2O (R02374, EC 1.14.99.22). Catalysed by ecdysone 20-monooxygenase: shd (120898182).

Further reactions
Juvenile hormone III => Juvenile hormone III acid. Juvenile hormone III + H2O <=> Juvenile hormone III acid + Methanol (R08149, EC 3.1.1.59). Catalysed by juvenile-hormone esterase: 120895609, 120895877, 120895878, 120895976, 120895977.
Juvenile hormone III acid => (10S)-Juvenile hormone III acid diol. Juvenile hormone III acid + H2O <=> (10S)-Juvenile hormone III acid diol (R08152). Catalysed by juvenile hormone epoxide hydrolase: 120903434, 120903435, 120903436.
Juvenile hormone III => (10S)-Juvenile hormone III diol. Juvenile hormone III + H2O <=> (10S)-Juvenile hormone III diol (R08153). Catalysed by juvenile hormone epoxide hydrolase: 120903434, 120903435, 120903436.
(10S)-Juvenile hormone III diol => (10S)-Juvenile hormone III acid diol. (10S)-Juvenile hormone III diol + H2O <=> (10S)-Juvenile hormone III acid diol + Methanol (R08150, EC 3.1.1.59). Catalysed by juvenile-hormone esterase: 120895609, 120895877, 120895878, 120895976, 120895977.
Cholesterol => 7-Dehydrocholesterol. Cholesterol + Oxygen + NADH + H+ <=> 7-Dehydrocholesterol + NAD+ + 2 H2O (R11007, EC 1.14.19.21). Catalysed by cholesterol 7-desaturase: nvd (120906649).
7-Dehydrocholesterol <=> 14alpha-Hydroxy-5beta-cholest-7-ene-3,6-dione (R08132). Catalysed by cytochrome P450 family 307 subfamily A: 120904510, spo (120905959).
14alpha-Hydroxy-5beta-cholest-7-ene-3,6-dione <=> 2,22-Dideoxy-3-dehydroecdysone (R08136, EC 1.14.-.-). Catalysed by ecdysteroid 25-hydroxylase: 120898543.
2,22-Dideoxy-3-dehydroecdysone => 3-Dehydro-2-deoxyecdysone. 2,22-Dideoxy-3-dehydroecdysone + Oxygen + 2 Reduced adrenal ferredoxin + 2 H+ <=> 3-Dehydro-2-deoxyecdysone + 2 Oxidized adrenal ferredoxin + H2O (R08138, EC 1.14.15.44). Catalysed by 3-dehydro-2,22-dideoxyecdysone 22-hydroxylase: dib.
3-Dehydro-2-deoxyecdysone <=> 3-Dehydroecdysone (R08139, EC 1.14.-.-). Catalysed by ecdysteroid 2-hydroxylase: sad.
Cholesterol => 7-Dehydrocholesterol. Cholesterol + Oxygen + NADPH + H+ <=> 7-Dehydrocholesterol + NADP+ + 2 H2O (R11008, EC 1.14.19.21). Catalysed by cholesterol 7-desaturase: nvd.

Modules complete in this genome
Molting hormone biosynthesis, insects, 2,22,25-trideoxyecdysone => ecdysone => 20-hydroxyecdysone (M01013)
Juvenile hormone biosynthesis, insects, farnesyl-PP => juvenile hormone III (M01047)
